A KEGG organism pathway
Organism: Neorhizobium galegae bv. officinalis bv. officinalis HAMBI 1141 (Prokaryotes > Bacteria > Alphaproteobacteria > Neorhizobium)
Genes are placed on KEGG's reference pathway by orthology. The organism may not use every step.

## Interactions and regulation (reference wiring, genes placed by orthology)
* traI is linked to traR via N-(3-Oxooctanoyl)homoserine lactone.
* traR induces expression of traI and trbB group (trbB, trbC, trbD, trbE, trbJ, trbL, trbF, trbG, trbH, trbI, RG1141_PB01670 [trbK]).
* RG1141_CH04870 [bjaR1] induces expression of rhiA.
* traM inhibits traR.
* traR induces expression of traM.
* RG1141_CH10450 [crp] induces expression of RG1141_CH19190 [zur].

## Genes
* RG1141_CH15740: Protein hfq [K03666]
* RG1141_CH04580: 3-deoxy-7-phosphoheptulonate synthase [K01626; EC 2.5.1.54]
* RG1141_CH16540: 3-deoxy-7-phosphoheptulonate synthase (Phospho-2-dehydro-3-deoxyheptonate aldolase) (DAHP synthetase class II) [K01626; EC 2.5.1.54]
* RG1141_CH19960: Phenazine biosynthesis protein PhzF family [K06998; EC 5.3.3.17]
* RG1141_CH29530: Phenazine biosynthesis protein PhzF family [K06998; EC 5.3.3.17]
* RG1141_CH03410: Response regulator in two-component regulatory system with KdpD, regulation of potassium translocation (OmpR family) [K07667]
* bpsR (RG1141_CH37490): Autoinducer-binding transcriptional regulator BpsR [K07782]
* RG1141_CH04870: Transcriptional regulator, LuxR family [K18098]
* traI (RG1141_PB01730): Autoinducer synthesis protein TraI [K22955; EC 2.3.1.184]
* traR (RG1141_PB01610): Transcriptional activator protein TraR [K19732]
* trbB (RG1141_PB01720): Conjugal transfer protein TrbB [K20527; EC 7.4.2.8]
* trbC (RG1141_PB01710): TrbC [K20528]
* trbD (RG1141_PB01700): Conjugal transfer protein TrbD [K20529]
* trbE (RG1141_PB01690): Conjugal transfer protein TrbE [K20530; EC 7.4.2.8]
* trbJ (RG1141_PB01680): Conjugal transfer protein TrbJ [K20266]
* RG1141_PB01670: Hypothetical protein [K20555]
* trbL (RG1141_PB01660): Conjugal transfer protein TrbL [K07344]
* trbF (RG1141_PB01650): Conjugal transfer protein TrbF [K20531]
* trbG (RG1141_PB01640): Conjugal transfer protein TrbG [K20532]
* trbH (RG1141_PB01630): Conjugal transfer protein TrbH [K20267]
* trbI (RG1141_PA07750): Putative conjugal transfer protein TrbI [K20533]
* trbI (RG1141_PB01620): Conjugal transfer protein TrbI [K20533]
* rhiA (RG1141_CH10460): Protein RhiA [K20268]
* traM (RG1141_PB01600): Probable transcriptional repressor TraM [K20272]
* RG1141_CH03780: Spermidine/putrescine-binding periplasmic protein [K02055]
* RG1141_CH21420: ABC transporter, periplasmic substrate-binding protein [K02055]
* RG1141_PA07820: ABC-type Fe3+ transport system, periplasmic component [K02055]
* RG1141_PA15080: Putative Spermidine/putrescine ABC transpoter (Substrate binding protein) [K02055]
* RG1141_CH31900: Spermidine/putrescine ABC transporter, spermidine/putrescine-binding protein [K02055]
* RG1141_CH40720: ABC spermidine/putrescine transporter, periplasmic binding protein [K02055]
* RG1141_CH40780: Spermidine/putrescine ABC transporter, spermidine/putrescine-binding protein [K02055]
* RG1141_CH33070: Putative spermidine/putrescine ABC transporter, spermidine/putrescine-binding protein [K02055]
* RG1141_PA06290: ABC opine/polyamine transporter, periplasmic binding protein [K02055]
* RG1141_PA08980: Spermidine/putrescine ABC transporter substrate-binding protein [K02055]
* RG1141_PA02040: Putative transport system periplasmic protein [K02055]
* RG1141_CH03800: ABC-type spermidine/putrescine transport system, permease component II [K02053]
* RG1141_CH21440: ABC-type spermidine/putrescine transport system, permease component II [K02053]
* RG1141_PA07800: ABC-type spermidine/putrescine transport system, permease component II [K02053]
* RG1141_PA15060: ABC-type spermidine/putrescine transport system, permease component II [K02053]
* RG1141_CH31880: Spermidine/putrescine ABC transporter permease protein [K02053]
* RG1141_CH40700: Spermidine/putrescine ABC transporter, permease [K02053]
* RG1141_CH40800: Spermidine/putrescine ABC transporter permease protein [K02053]
* RG1141_CH33040: ABC-type spermidine/putrescine transport system, permease component II [K02053]
* RG1141_PA06320: ABC-type spermidine/putrescine transport system, permease component II [K02053]
* RG1141_PA02010: ABC-type spermidine/putrescine transport system, permease component II [K02053]
* RG1141_PA08970: ABC-type spermidine/putrescine transport system, permease component II [K02053]
* RG1141_CH41160: PotC protein [K02053]
* RG1141_CH03790: ABC-type spermidine/putrescine transport system, permease component I [K02054]
* RG1141_CH21430: ABC-type uncharacterized transport system, permease component [K02054]
* RG1141_PA07810: Binding-protein-dependent transport system inner membrane component [K02054]
* RG1141_PA15070: ABC-type spermidine/putrescine transport system, permease component I [K02054]
* RG1141_CH31890: ABC transporter, permease protein [K02054]
* RG1141_CH40710: ABC spermidine/putrescine transporter, inner membrane subunit [K02054]
* RG1141_CH40790: ABC transporter, permease protein [K02054]
* RG1141_CH33050: ABC-type spermidine/putrescine transport system, permease component I [K02054]
* RG1141_PA06310: ABC-type spermidine/putrescine transport system, permease component I [K02054]
* potB (RG1141_PA02020): Spermidine/putrescine ABC transporter, permease protein PotB [K02054]
* RG1141_CH03770: Polyamine ABC transporter, ATP-binding family protein [K02052]
* RG1141_CH21450: Polyamine ABC transporter, ATP-binding protein [K02052]
* RG1141_PA07790: Spermidine/putrescine ABC transporter ATPase subunit [K02052]
* RG1141_PA15050: Spermidine/putrescine ABC transporter ATPase subunit [K02052]
* sfuC (RG1141_CH31870): Iron(III)-transport ATP-binding protein SfuC [K02052]
* RG1141_CH40730: Spermidine/putrescine ABC transporter ATPase subunit [K02052]
* sfuC (RG1141_CH40810): Iron(III)-transport ATP-binding protein SfuC [K02052]
* RG1141_CH33060: Iron (Fe3+) ABC superfamily ATP binding cassette transporter, ABC protein [K02052]
* RG1141_PA06300: Spermidine/putrescine ABC transporter ATPase subunit [K02052]
* sfuC (RG1141_PA08990): Iron(III)-transport ATP-binding protein SfuC [K02052]
* fbpC (RG1141_PA02030): Fe(3+) ions import ATP-binding protein FbpC [K02052]
* RG1141_CH41130: Polyamine ABC transporter, ATP-binding protein [K02052]
* RG1141_CH17080: Extracellular ligand-binding receptor [K01999]
* RG1141_CH27500: Leu/Ile/Val-binding protein family [K01999]
* RG1141_CH25970: Branched-chain amino acid ABC transporter, perisplasmic amino acid-binding protein, putative [K01999]
* RG1141_CH41640: Extracellular ligand-binding receptor [K01999]
* RG1141_PA01240: Extracellular ligand-binding receptor [K01999]
* RG1141_PA01310: Extracellular ligand-binding receptor [K01999]
* RG1141_CH32130: Branched-chain amino acid ABC transporter [K01999]
* RG1141_CH39130: Extracellular ligand-binding receptor [K01999]
* RG1141_PA07940: Extracellular ligand-binding receptor [K01999]
* livH (RG1141_CH27550): High-affinity branched-chain amino acid transport system permease protein LivH [K01997]
* RG1141_CH10520: Branched-chain amino acid transport system / permease component family protein [K01997]
* RG1141_CH41650: Inner-membrane translocator [K01997]
* RG1141_PA01320: Inner-membrane translocator [K01997]
* RG1141_CH32100: Putative amino acid uptake ABC transporter, permease protein [K01997]
* RG1141_CH39140: Branched-chain amino acid ABC transporter, permease protein [K01997]
* RG1141_PA07950: Putative Branched-chain amino acid ABC transporter (Permease protein); livH-like protein [K01997]
* Putative ABC tranpsorter (RG1141_CH39150): branched-chain amino acid transport protein [K01995]
* RG1141_CH27540: Leucine/isoleucine/valine transporter permease subunit [K01998]
* RG1141_CH41660: Inner-membrane translocator [K01998]
* RG1141_PA01330: Branched-chain amino acid ABC transporter, permease protein [K01998]
* RG1141_CH32090: ABC-type branched-chain amino acid transport system, permease component [K01998]
* RG1141_PA07960: High-affinity branched-chain amino acid ABC transporter, permease protein [K01998]
* RG1141_CH27530: High-affinity branched-chain amino acid ABC transporter (ATP-binding protein) [K01995]
* RG1141_CH41670: Branched-chain amino acid ABC transporter, ATP-binding protein [K01995]
* braF (RG1141_CH32120): Branched-chain amino acid transport protein BraF [K01995]
* RG1141_PA01340: ABC-type branched-chain amino acid transport system, ATPase component [K01995]
* RG1141_PA07970: High-affinity branched-chain amino acid transport ATP-binding proteinlivG [K01995]
* RG1141_CH27520: High-affinity branched-chain amino acid ABC transporter, ATP-binding protein [K01996]
* RG1141_CH41680: Amino acid/amide ABC transporter ATP-binding protein 2, HAAT family [K01996]
* RG1141_PA01350: High-affinity branched-chain amino acid transport ATP-binding protein [K01996]
* RG1141_CH39160: Branched-chain amino acid ABC transporter, ATP-binding protein [K01996]
* RG1141_CH32110: ABC transporter, hydrophobic amino acid uptake transporter (HAAT) family, ATP-binding protein [K01996]
* RG1141_PA07980: Amino acid/amide ABC transporter ATP-binding protein 2, HAAT family (TC 3.A.1.4.-) [K01996]
* RG1141_CH26300: Quorum-quenching N-acyl-homoserine lactonase [K13075; EC 3.1.1.81]
* RG1141_CH33670: Hypothetical protein [K20276]
* RG1141_CH00910: Long-chain-fatty-acid--CoA ligase [K01897; EC 6.2.1.3]
* RG1141_PA09020: Long-chain-fatty-acid--CoA ligase [K01897; EC 6.2.1.3]
* RG1141_CH00950: Acyl-CoA ligase (AMP-forming), exosortase system type 1 associated [K01897; EC 6.2.1.3]
* RG1141_CH10450: Cyclic AMP receptor protein,catabolite gene activator [K10914]
* RG1141_CH19190: Zinc uptake transcriptional regulator protein, Fur family [K09823]
* RG1141_CH11000: Bifunctional riboflavin deaminase-reductase [K11752; EC 3.5.4.26, 1.1.1.193]
* RG1141_CH39250: Bifunctional deaminase-reductase domain protein [K11752; EC 3.5.4.26, 1.1.1.193]
* RG1141_PA11710: Putative peptide transporter subunit: periplasmic-binding component of ABC superfamily protein [K02035]
* gsiB (RG1141_CH13860): Glutathione-binding protein GsiB [K02035]
* RG1141_CH18810: Peptide ABC transporter, periplasmic peptide-binding protein [K02035]
* RG1141_CH13830: Extracellular solute-binding protein family 5 [K02035]
* RG1141_CH17600: ABC-type oligopeptide transport system, periplasmic component [K02035]
* RG1141_CH22810: ABC-type dipeptide transport system, periplasmic component [K02035]
* RG1141_CH14520: ABC-transport protein, solute-binding component [K02035]
* RG1141_CH21930: Extracellular solute-binding protein, family 5 middle family protein 13 [K02035]
* RG1141_CH22260: Extracellular solute-binding protein, family 5 middle family protein 23 [K02035]
* RG1141_PA03810: Dipeptide-binding protein [K02035]
* RG1141_PA04100: Extracellular solute-binding protein, family 5 middle family protein 21 [K02035]
* RG1141_PA11620: Extracellular solute-binding protein family 5 [K02035]
* yliB (RG1141_PA13250): Putative binding protein YliB [K02035]
* RG1141_PA10380: Periplasmic alpha-galactoside-binding protein [K02035]
* RG1141_PA09580: Peptide/nickel/opine uptake family ABC transporter, periplasmic substrate-binding protein [K02035]
* RG1141_CH37920: Oligopeptide ABC transpoter oligopeptide-binding protein [K02035]
* RG1141_CH31620: Putative oligopeptide-binding protein appA (ABC superfamily) [K02035]
* RG1141_CH31760: Peptide/opine/nickel uptake family ABC transporter, periplasmic substrate-binding protein [K02035]
* RG1141_CH31820: Extracellular solute-binding protein family 5 [K02035]
* RG1141_PA02520: Bacterial extracellular solute-binding s, 5 Middle family protein [K02035]
* RG1141_PA06640: Extracellular solute-binding protein family 5 [K02035]
* appA (RG1141_PA06760): Oligopeptide-binding protein AppA [K02035]
* RG1141_PA06870: Oligopeptide ABC transporter, oligopeptide-binding protein [K02035]
* RG1141_PA13940: Extracellular solute-binding protein, family 5 middle family protein 13 [K02035]
* RG1141_PA14300: Putative ABC transport system periplasmic binding protein [K02035]
* RG1141_CH34120: ABC transporter, substrate binding protein (Dipeptide) [K02035]
* RG1141_PA04470: Extracellular solute-binding protein family 5 [K02035]
* Dipeptide transporter  (RG1141_PA15000): periplasmic-binding component of ABC superfamily [K02035]
* RG1141_PA12580: Extracellular solute-binding protein family 5 [K02035]
* RG1141_PA12880: Oligopeptide ABC transporter [K02035]
* yddS (RG1141_CH34350): Putative ABC transporter periplasmic-binding protein YddS [K02035]
* RG1141_CH34450: Putative ABC transport system periplasmic binding protein [K02035]
* RG1141_CH38330: Peptide ABC transporter, periplasmic peptide-binding protein [K02035]
* RG1141_PA02640: Putative ABC transport system periplasmic binding protein [K02035]
* RG1141_PA02780: Extracellular solute-binding protein family 5 [K02035]
* yddS (RG1141_CH28710): Putative ABC transporter periplasmic-binding protein YddS [K02035]
* RG1141_CH34560: Putative ABC transport system periplasmic binding protein [K02035]
* RG1141_PA03650: Periplasmic alpha-galactoside-binding protein [K02035]
* RG1141_CH28680: Putative periplasmic dipeptide transport protein (DppA-like or gsiB-like) [K02035]
* RG1141_CH40950: Peptide ABC transporter, periplasmic peptide-binding protein [K02035]
* RG1141_PA09310: Dipeptide ABC transporter, substrate-binding protein, putative [K02035]
* RG1141_PA07920: Oligopeptide/dipeptide ABC transporter, peptide-binding protein [K02035]
* RG1141_PA07410: Peptide/opine/nickel uptake family ABC transporter, periplasmic substrate-binding protein [K02035]
* accA (RG1141_PA04840): AccA [K02035]
* RG1141_PA12280: Dipeptide-binding protein [K02035]
* RG1141_PA12470: Oligopeptide/dipeptide ABC transporter, peptide-binding protein [K02035]
* RG1141_PA12530: Extracellular solute-binding protein family 5 [K02035]
* RG1141_PA06250: Extracellular solute-binding protein family 5 [K02035]
* RG1141_CH18830: Putative binding-protein-dependent transport permease [K02033]
* RG1141_CH13840: ABC di/oligopeptide transporter [K02033]
* dppB (RG1141_CH14530): Dipeptide transporter permease DppB [K02033]
* RG1141_CH22820: Binding-protein-dependent transport system inner membrane component family protein 31 [K02033]
* RG1141_CH21940: Binding-protein-dependent transporter inner membrane component family protein 34 [K02033]
* RG1141_CH22290: Putative binding-protein-dependent transport permease [K02033]
* yddR (RG1141_PA03780): Inner membrane ABC transporter permease protein YddR [K02033]
* yddR (RG1141_PA04090): Inner membrane ABC transporter permease protein YddR [K02033]
* RG1141_PA11610: Putative binding-protein-dependent transport permease [K02033]
* RG1141_PA13240: ABC di/oligopeptide transporter [K02033]
* appB (RG1141_PA10370): Oligopeptide transport system permease protein AppB [K02033]
* nikB (RG1141_PA09320): Nickel ABC transporter, permease subunit NikB [K02033]
* RG1141_PA09590: ABC-type dipeptide/oligopeptide/nickel transport system, permease component [K02033]
* gsiC (RG1141_CH37890): Glutathione transport system permease protein GsiC [K02033]
* RG1141_CH31630: Oligopeptide transport system permease protein (ABC superfamily, OppBC subfamily) [K02033]
* RG1141_CH31750: Peptide/opine/nickel uptake family ABC transporter, permease protein [K02033]
* RG1141_CH31810: Dipeptide/oligopeptide/nickel ABC transporter inner membrane protein [K02033]
* RG1141_PA02560: Putative binding-protein-dependent transport permease [K02033]
* RG1141_PA06560: Dipeptide permease protein [K02033]
* dppB (RG1141_PA06730): Dipeptide transport system permease protein DppB [K02033]
* RG1141_PA14010: Binding-protein-dependent transport system inner membrane component [K02033]
* RG1141_PA14310: Dipeptide/oligopeptide/nickel ABC transporter inner membrane protein [K02033]
* RG1141_CH34110: Binding-protein-dependent transporter inner membrane component family protein 63 [K02033]
* RG1141_PA04480: Binding-protein-dependent transporter inner membrane component family protein 63 [K02033]
* RG1141_PA07910: Putative binding-protein-dependent transport permease [K02033]
* gsiC (RG1141_PA15010): Glutathione transport system permease protein GsiC [K02033]
* RG1141_PA11730: Binding-protein-dependent transporter inner membrane component family protein 63 [K02033]
* RG1141_PA12590: (GlcNAc)2 ABC transporter permease component 1 [K02033]
* appB (RG1141_PA12870): Oligopeptide transport system permease protein AppB [K02033]
* RG1141_CH34360: D-Ala-D-Ala transporter subunit [K02033]
* RG1141_CH38350: Binding-protein-dependent transport system inner membrane component family protein 67 [K02033]
* RG1141_PA02630: ABC-type dipeptide/oligopeptide/nickel transport system, permease component [K02033]
* RG1141_PA02770: ABC di/oligopeptide transporter [K02033]
* RG1141_CH34550: Dipeptide/oligopeptide/nickel ABC transporter inner membrane protein [K02033]
* RG1141_PA03630: ABC-type dipeptide/oligopeptide/nickel transport system, permease component [K02033]
* dppB (RG1141_CH28700): Dipeptide transporter permease DppB [K02033]
* RG1141_PA06240: Glutathione ABC transporter, permease protein [K02033]
* RG1141_CH40990: Putative binding-protein-dependent transport permease [K02033]
* RG1141_PA07420: ABC di/oligopeptide transporter [K02033]
* RG1141_PA04860: ABC-type dipeptide/oligopeptide/nickel transport system, permease component [K02033]
* gsiC (RG1141_PA12270): Glutathione ABC transporter, permease protein GsiC [K02033]
* dppB (RG1141_PA12490): Dipeptide transporter permease DppB [K02033]
* dppB (RG1141_PA06860): Dipeptide transport system permease protein DppB [K02033]
* RG1141_CH18840: ABC-type transporter, permease component: PepT family protein [K02034]
* RG1141_CH13850: Putative binding-protein-dependent transport permease [K02034]
* RG1141_CH14540: Dipeptide transport system permease protein [K02034]
* RG1141_CH22830: Glutathione ABC transporter, permease protein [K02034]
* RG1141_CH21950: Binding-protein-dependent transport system inner membrane component family protein 28 [K02034]
* RG1141_CH22300: Binding-protein-dependent transport system inner membrane component family protein 68 [K02034]
* RG1141_PA03770: Dipeptide transport system permease protein [K02034]
* appC (RG1141_PA04080): Oligopeptide transport system permease protein AppC [K02034]
* RG1141_PA11600: Binding-protein-dependent transporter inner membrane component family protein 68 [K02034]
* appC (RG1141_PA10360): Oligopeptide transport system permease protein AppC [K02034]
* RG1141_PA09600: ABC-type dipeptide/oligopeptide/nickel transport system, permease component [K02034]
* RG1141_CH37880: ABC-type dipeptide/oligopeptide/nickel transport system, permease component [K02034]
* RG1141_CH31640: Peptide/nickel/opine uptake family ABC transporter, permease protein [K02034]
* RG1141_CH31740: Peptide/opine/nickel uptake family ABC transporter, permease protein [K02034]
* dppC (RG1141_CH31800): Dipeptide transport system permease protein DppC [K02034]
* RG1141_PA02570: Putative binding-protein-dependent transport permease [K02034]
* RG1141_PA06570: ABC-type dipeptide/oligopeptide/nickel transport system, permease component [K02034]
* RG1141_PA06720: Dipeptide transport system permease protein [K02034]
* appC (RG1141_PA06850): Oligopeptide transport system permease protein AppC [K02034]
* RG1141_PA14000: Binding-protein-dependent transport system inner membrane component family protein 28 [K02034]
* dppC (RG1141_PA14320): Dipeptide transport system permease protein DppC [K02034]
* RG1141_CH34100: ABC di/oligopeptide transporter, inner membrane subunit [K02034]
* yddQ (RG1141_PA04490): Inner membrane ABC transporter permease protein YddQ [K02034]
* RG1141_PA07900: ABC-type dipeptide/oligopeptide/nickel transport system, permease component [K02034]
* RG1141_PA15020: ABC-type dipeptide/oligopeptide/nickel transport system, permease component [K02034]
* gsiD (RG1141_PA11720): Glutathione transport system permease protein GsiD [K02034]
* RG1141_PA12600: (GlcNAc)2 ABC transporter permease component 2 [K02034]
* RG1141_PA12860: Oligopeptide ABC transport system permease component [K02034]
* yddQ (RG1141_CH34370): Inner membrane ABC transporter permease protein YddQ [K02034]
* RG1141_CH38360: Putative binding-protein-dependent permease [K02034]
* RG1141_PA02620: ABC-type dipeptide/oligopeptide/nickel transport system, permease component [K02034]
* RG1141_PA02760: ABC-type dipeptide/oligopeptide/nickel transport system, permease component [K02034]
* RG1141_CH34540: ABC-type dipeptide/oligopeptide/nickel transport system, permease component [K02034]
* RG1141_PA03620: ABC-type dipeptide/oligopeptide/nickel transport system, permease component [K02034]
* dppC (RG1141_CH28690): Dipeptide transport system permease protein DppC [K02034]
* gsiD (RG1141_PA06230): Glutathione ABC transporter permease GsiD [K02034]
* RG1141_CH40980: Binding-protein-dependent transporter inner membrane component family protein 68 [K02034]
* RG1141_PA07430: Dipeptide transport system permease protein [K02034]
* RG1141_PA04850: ABC-type dipeptide/oligopeptide/nickel transport system, permease component [K02034]
* RG1141_PA12260: ABC-type dipeptide/oligopeptide/nickel transport system, permease component [K02034]
* RG1141_PA12500: ABC-type dipeptide/oligopeptide/nickel transport system, permease component [K02034]
* RG1141_PA13230: Putative dipeptide ABC transporter permease and ATP-binding protein [K02031]
* RG1141_CH18850: Dipeptide transport ATP-binding (ABC superfamily) [K02031]
* dppD (RG1141_CH13810): Dipeptide ABC transporter, ATP-binding protein DppD [K02031]
* RG1141_CH14570: Fused predicted peptide transport subunits of ABC superfamily: ATP-binding components [K02031]
* ftsE (RG1141_CH22310): Cell division transporter ATP-binding protein FtsE [K02031]
* oppD (RG1141_PA03800): Oligopeptide transport ATP-binding protein OppD [K02031]
* RG1141_PA11590: Dipeptide transport ATP-binding (ABC superfamily) [K02031]
* gsiA (RG1141_PA10350): Glutathione ABC transporter, ATP-binding protein GsiA [K02031]
* RG1141_CH31600: Glutathione transporter ATP-binding protein [K02031]
* dppD (RG1141_PA09610): Putative dipeptide transport ATP-binding protein DppD [K02031]
* gsiA (RG1141_PA02580): Glutathione ABC transporter, ATP-binding protein GsiA [K02031]
* RG1141_PA06700: Oligopeptide ABC superfamily ATP binding cassette transporter, ABC protein [K02031]
* RG1141_PA06840: (GlcNAc)2 ABC transporter ATP-binding component 1 [K02031]
* RG1141_PA13990: Oligopeptide/dipeptide ABC transporter, ATPase subunit [K02031]
* RG1141_PA14330: Dipeptide ABC transporter, ATP-binding protein [K02031]
* RG1141_CH34050: Oligo/dipeptide ABC transporter ATP-binding protein [K02031]
* gsiA (RG1141_PA04500): Glutathione ABC transporter, ATP-binding protein GsiA [K02031]
* nikE (RG1141_PA07890): Nickel ABC tranporter, ATP-binding protein NikE [K02031]
* gsiA (RG1141_PA15030): Glutathione ABC transporter, ATP-binding protein GsiA [K02031]
* RG1141_PA11740: Glutathione transporter ATP-binding protein [K02031]
* RG1141_PA12610: Oligopeptide/dipeptide ABC transporter, ATPase subunit [K02031]
* RG1141_CH34380: Peptide ABC transporter, ATP-binding protein [K02031]
* RG1141_CH38370: Oligopeptide/dipeptide ABC transporter, ATPase subunit [K02031]
* RG1141_PA02610: Dipeptide ABC transporter, ATP-binding protein [K02031]
* RG1141_CH34530: Dipeptide ABC transporter, ATP-binding protein [K02031]
* RG1141_PA03610: Putative mureinpeptideoligopeptide ABC transporter ATP-binding protein [K02031]
* appD (RG1141_CH40970): Oligopeptide ABC transporter, ATP-binding protein AppD [K02031]
* gsiA (RG1141_PA06210): Glutathione ABC transporter, ATP-binding protein GsiA [K02031]
* oppD (RG1141_PA07440): Oligopeptide-transport ATP-binding protein ABC transporter OppD [K02031]
* nikE (RG1141_PA04820): Nickel ABC tranporter, ATP-binding protein NikE [K02031]
* RG1141_PA12240: Oligopeptide/dipeptide ABC transporter, ATPase subunit [K02031]
* appD (RG1141_PA12510): Oligopeptide ABC transporter, ATP-binding protein AppD [K02031]
* RG1141_CH21960: ABC transporter, nucleotide binding/ATPase protein (Oligopeptide) [K02031]
* RG1141_PA12840: Oligopeptide ABC superfamily ATP binding cassette transporter, ABC protein [K02031]
* oppD (RG1141_CH37910): Oligopeptide ABC transporter, ATP-binding protein OppD [K02031]
* RG1141_CH31790: Dipeptide ABC transporter, ATP-binding protein [K02031]
* RG1141_CH22840: Glutathione transporter ATP-binding protein [K02031]
* oppD (RG1141_PA02750): Oligopeptide transport ATP-binding protein OppD [K02031]
* gsiA (RG1141_PA04110): Glutathione ABC transporter, ATP-binding protein GsiA [K02031]
* oppD (RG1141_PA06590): Oligopeptide transport ATP-binding protein OppD [K02031]
* RG1141_PA06690: Oligopeptide/dipeptide ABC transporter, ATPase subunit [K02032]
* RG1141_CH37900: Oligopeptide/dipeptide ABC transporter, ATP-binding protein domain [K02032]
* gsiA (RG1141_CH21970): Glutathione import ATP-binding protein GsiA [K02032]
* RG1141_CH31780: Dipeptide ABC transporter, ATP-binding protein [K02032]
* RG1141_PA06220: Oligopeptide/dipeptide ABC transporter, ATPase subunit [K02032]
* RG1141_PA02740: Oligopeptide/dipeptide ABC transporter, ATPase subunit [K02032]
* RG1141_PA03790: Oligopeptide/dipeptide ABC transporter, ATPase subunit [K02032]
* RG1141_PA12520: Oligopeptide ABC superfamily ATP binding cassette transporter, ABC protein [K02032]
* RG1141_CH13820: Oligopeptide/dipeptide ABC transporter, ATPase subunit [K02032]
* RG1141_PA12220: Oligopeptide/dipeptide ABC transporter, ATPase subunit [K02032]
* RG1141_PA13980: Oligopeptide/dipeptide ABC transporter, ATPase subunit [K02032]
* oppF (RG1141_PA06600): Oligopeptide ABC transporter, ATP-binding protein OppF [K02032]
* RG1141_PA11240: Tagatose 1,6-diphosphate aldolase 1 [K01635; EC 4.1.2.40]
* yidC (RG1141_CH00720): Membrane integrase YidC [K03217]
* secD (RG1141_CH19790): Protein-export membrane protein SecD [K12257]
* secE (RG1141_CH12600): Preprotein translocase, SecE subunit [K03073]
* RG1141_CH18090: Preprotein translocase, SecG subunit [K03075]
* secY (RG1141_CH12940): Protein translocase subunit SecY [K03076]
* yajC (RG1141_CH14200): Immunogenic membrane protein YajC [K03210]
* secA (RG1141_CH04260): Protein translocase subunit SecA [K03070; EC 7.4.2.8]
* ftsY (RG1141_CH36710): Signal recognition particle receptor FtsY [K03110]
* secB (RG1141_CH39910): Protein-export protein SecB [K03071]
* RG1141_CH36810: Signal recognition particle protein [K03106; EC 3.6.5.4]

This pathway is Quorum sensing - Neorhizobium galegae bv. officinalis bv. officinalis HAMBI 1141.
KEGG pathway ngl02024
Class: Cellular Processes > Cellular community - prokaryotes
